Organism: Amycolatopsis jiangsuensis. Proteins placed by automatic annotation (unreviewed entries).

Sub-pathway: sn-glycerol 3-phosphate from glycerol
Step 1 of 1: glycerol kinase (EC 2.7.1.30). Genes: glpK (BJY18_003692, A0A840IY40)
  glycerol + ATP = sn-glycerol 3-phosphate + ADP + H(+) [RHEA:21644]

Pathway: glycerol degradation via glycerol kinase pathway (polyol metabolism) in Amycolatopsis jiangsuensis.
